Adenosylcobalamin biosynthesis in Mycolicibacterium rhodesiae NBB3

Class: Cofactor biosynthesis. Proteins placed by automatic annotation (unreviewed entries).

Sub-pathway: cob(II)yrinate a,c-diamide from precorrin-2 (aerobic route)
Step 9 of 10: hydrogenobyrinic acid a,c-diamide synthase (glutamine-hydrolyzing) (EC 6.3.5.9). Genes: cobB (MycrhN_5683, G8RLY9)
  hydrogenobyrinate + 2 L-glutamine + 2 ATP + 2 H2O = hydrogenobyrinate a,c-diamide + 2 L-glutamate + 2 ADP + 2 phosphate + 2 H(+) [RHEA:12544]

Sub-pathway: adenosylcobalamin from cob(II)yrinate a,c-diamide
Step 2 of 7: corrinoid adenosyltransferase (EC 2.5.1.17). Genes: MycrhN_3837 (G8RWP4)
  2 cob(II)yrinate a,c diamide + reduced [electron-transfer flavoprotein] + 2 ATP = 2 adenosylcob(III)yrinate a,c-diamide + 2 triphosphate + oxidized [electron-transfer flavoprotein] + 3 H(+) [RHEA:11528]
  2 cob(II)alamin + reduced [electron-transfer flavoprotein] + 2 ATP = 2 adenosylcob(III)alamin + 2 triphosphate + oxidized [electron-transfer flavoprotein] + 3 H(+) [RHEA:28671]
Step 5 of 7: adenosylcobinamide-phosphate guanylyltransferase (EC 2.7.7.62); adenosylcobinamide kinase (EC 2.7.1.156). Genes: MycrhN_4502 (G8RMY8)
  adenosylcob(III)inamide phosphate + GTP + H(+) = adenosylcob(III)inamide-GDP + diphosphate [RHEA:22712]
  adenosylcob(III)inamide + ATP = adenosylcob(III)inamide phosphate + ADP + H(+) [RHEA:15769]
  adenosylcob(III)inamide + GTP = adenosylcob(III)inamide phosphate + GDP + H(+) [RHEA:15765]
Step 7 of 7: adenosylcobinamide-GDP ribazoletransferase (EC 2.7.8.26). Genes: cobS (MycrhN_4500, G8RMY6)
  alpha-ribazole + adenosylcob(III)inamide-GDP = adenosylcob(III)alamin + GMP + H(+) [RHEA:16049]
  alpha-ribazole 5'-phosphate + adenosylcob(III)inamide-GDP = adenosylcob(III)alamin 5'-phosphate + GMP + H(+) [RHEA:23560]

Not placed at a step:
Other members. Genes: cobQ (MycrhN_5706, G8RM12), cobD (MycrhN_4449, G8RMT8), MycrhN_5082 (G8RVX7), MycrhN_5083 (G8RVX8), MycrhN_5085 (G8RVY0), MycrhN_5086 (G8RVY1), MycrhN_5087 (G8RWR7)
